A KEGG organism pathway
Organism: Phyllostomus hastatus (greater spear-nosed bat) (Eukaryotes > Animals > Mammals > Chiroptera)
The steps and any description are KEGG's general ones. This genome's genes are matched to them by orthology.

[Interactions and regulation (reference wiring, genes placed by orthology)]
WNT1 group (WNT1, WNT2B, WNT2, WNT3, WNT3A, WNT4, WNT5B, WNT5A, WNT6, WNT7B, WNT7A, WNT8A, WNT8B, WNT9B, WNT9A, WNT10B, WNT10A, WNT11, WNT16) activates FZD1 group (FZD1, FZD7, FZD2, FZD3, FZD4, FZD8, FZD5, FZD6, FZD9, FZD10).
FZD1 group activates DVL2/DVL3/DVL1.
DVL2/DVL3/DVL1 inhibits GSK3B.
The complex of GSK3B + AXIN1/AXIN2 + APC2/123818046 [APC]/123818075 [APC] inhibits CTNNB1.
The complex of PARD6A/PARD6B/PARD6G + PRKCI/PRKCZ + CDC42 + PARD3 binds the complex of MAGI1 + PTEN.
UBE3A inhibits the complex of CRB3 + PATJ + PALS1, the complex of MAGI1 + PTEN and the complex of SCRIB + DLG1/DLG2/DLG3 + LLGL1/LLGL2.
TLR3 activates TICAM1.
TICAM1 activates TRAF3.
TRAF3 activates the complex of IKBKE + TBK1.
The complex of IKBKE + TBK1 activates IRF3.
IRF3 induces expression of IFNB1/123820149 [IFNB].
UBE3A activates CTNNB1.
CTNNB1 binds TERT.
TERT binds TCF7/TCF7L1/TCF7L2.
CREBBP/EP300 activates TP53.
TADA3 activates TP53.
VWF group (VWF, THBS1, THBS3, THBS2, THBS4, COMP, FN1, COL1A2, COL1A1, COL2A1, COL4A5, COL4A2, COL4A1, COL6A3, COL6A2, COL6A1, COL6A5, COL6A6, COL9A3, COL9A1, COL9A2, LAMA2, LAMA1, LAMA5, LAMA3, LAMA4, LAMB1, LAMB3, LAMB4, LAMC1, LAMC2, LAMC3, CHAD, RELN, SPP1, VTN, TNXB, TNR, TNN, TNC, IBSP, 123828626 [COL4A], 123828663 [COL4A], 123830851 [COL6A], 123830578 [LAMB2], 123830721 [LAMB2]) activates the complex of ITGA1 group (ITGA1, ITGA2, ITGA2B, ITGA3, ITGA4, ITGA5, ITGA6, ITGA7, ITGA8, ITGA9, ITGA10, ITGA11, ITGAV) + ITGB1 group (ITGB1, ITGB3, ITGB4, ITGB5, ITGB6, ITGB7, ITGB8) + PTK2.
TNF activates TNFRSF1A.
FASLG activates FAS.
FAS activates FADD.
FADD activates CASP8.
CASP8 activates CASP3.
TRADD activates FADD.
PTK2 activates PXN.
PTEN inhibits Phosphatidylinositol-3,4,5-trisphosphate.
Phosphatidylinositol-3,4,5-trisphosphate activates AKT1/AKT2/AKT3.
AKT1/AKT2/AKT3 inhibits the complex of TSC1 + TSC2 and FOXO1.
AKT1/AKT2/AKT3 inhibits BAD and GSK3B by phosphorylation.
AKT1/AKT2/AKT3 activates IKBKG/CHUK/IKBKB and MDM2 by phosphorylation.
AKT1/AKT2/AKT3 indirectly activates VEGFA.
The complex of TSC1 + TSC2 inhibits RHEB.
RHEB activates MTOR.
MTOR activates RPS6KB1/RPS6KB2 by phosphorylation.
MTOR inhibits EIF4EBP1 by phosphorylation.
IKBKG/CHUK/IKBKB indirectly activates NFKB1/RELA.
GSK3B inhibits CCND1 by phosphorylation.
FOXO1 induces expression of CDKN1B and CDKN1A.
CDKN1A inhibits the complex of CDK2 + CCNE1/CCNE2.
The complex of CDK2 + CCNE1/CCNE2 activates RB1/RBL1/RBL2.
RB1/RBL1/RBL2 dissociates from E2F1.
E2F1 induces expression of CCNA2/CCNA1 and CCNE1/CCNE2.
CDKN1B inhibits the complex of CDK4/CDK6 + CCND1/CCND2/CCND3 and the complex of CDK2 + CCNE1/CCNE2.
The complex of CDK4/CDK6 + CCND1/CCND2/CCND3 activates RB1/RBL1/RBL2.
MDM2 inhibits TP53.
UBE3A inhibits the complex of TSC1 + TSC2 by phosphorylation.
PPP2CB group (PPP2CB, PPP2CA, PPP2R1B, PPP2R1A, PPP2R2B, PPP2R2C, PPP2R2A, PPP2R2D, PPP2R3C, PPP2R3B, PPP2R3A, PPP2R5E, PPP2R5C, PPP2R5A, PPP2R5D, PPP2R5B) inhibits AKT1/AKT2/AKT3.
UBE3A inhibits TP53.
TP53 induces expression of CDKN1B and CDKN1A.
PSMC1 activates RB1/RBL1/RBL2.
PDGFRB activates PIK3CA group (PIK3CA, PIK3CB, PIK3CD, PIK3R1, PIK3R2, 123832298 [PIK3R1_2_3]) and GRB2.
PIK3CA group activates Phosphatidylinositol-3,4,5-trisphosphate.
GRB2 activates SOS2/SOS1.
SOS2/SOS1 activates HRAS/KRAS/NRAS.
HRAS/KRAS/NRAS activates RAF1.
RAF1 activates MAP2K1/MAP2K2 by phosphorylation.
MAP2K1/MAP2K2 activates MAPK1/MAPK3 by phosphorylation.
EGF activates EGFR.
EGFR activates GRB2.
EGFR induces expression of PTGS2.
EGFR indirectly activates PIK3CA group.
PTGS2 activates Prostaglandin E2.
ATP6V1A group (ATP6V1A, ATP6V1B1, ATP6V1B2, ATP6V1C2, ATP6V1C1, ATP6V1D, ATP6V1E2, ATP6V1E1, ATP6V1F, ATP6V1G2, ATP6V1G1, ATP6V1G3, ATP6V1H, ATP6V0A1, ATP6V0A2, TCIRG1, ATP6V0A4, ATP6V0D1, ATP6V0D2, ATP6V0E1, ATP6V0E2, ATP6V0C, ATP6V0B, ATP6AP1, 123825835 [ATPeV1D], 123823648 [ATPeV0E]) inhibits EGFR.
UBE3A inhibits NFX1.
NFX1 represses expression of TERT.
The complex of HDAC2/HDAC1 + CHD4 inhibits IRF1.
IRF1 induces expression of IFNB1/123820149 [IFNB].
Prostaglandin E2 activates PTGER4.
PTGER4 activates GNAS/123815116 [GNAS].
GNAS/123815116 [GNAS] indirectly activates 3',5'-Cyclic AMP.
3',5'-Cyclic AMP activates PRKACB/PRKACA.
PRKACB/PRKACA activates CREB1 group (CREB1, CREB3L4, CREB3L1, CREB3L3, CREB3, CREB3L2, CREB5).
PRKACB/PRKACA inhibits BAX by phosphorylation.
CREB1 group induces expression of PTGER4.
IFNB1 group (IFNB1, 123819865 [IFNA], 123819961 [IFNA], 123819962 [IFNA], 123820149 [IFNB]) activates the complex of IFNAR1 + IFNAR2.
The complex of IFNAR1 + IFNAR2 activates STAT2.
The complex of IFNAR1 + IFNAR2 binds JAK1 and TYK2.
STAT2 binds STAT1.
STAT1 binds STAT2.
IRF9 binds the complex of STAT1 + STAT2.
The complex of STAT1 + STAT2 induces expression of EIF2AK2, OASL, MX2/MX1 and ISG15.
JAG1 activates NOTCH1 group (NOTCH1, NOTCH2, NOTCH3, NOTCH4).
LFNG/MFNG/RFNG inhibits NOTCH1 group.
The complex of NFX1 + PSEN1 indirectly induces expression of NOTCH1 group.
The complex of NOTCH1 group + RBPJL/RBPJ + MAML2/MAML1/MAML3 induces expression of HES1 group (HES1, HES7, HES6, HES2, HES3, HES4, HES5) and HEY2/HEY1/HEYL.

[Genes]
WNT2B (123804477): protein Wnt-2b isoform X1 [K00182]
WNT2 (123824480): protein Wnt-2 [K00182]
WNT3 (123816629): proto-oncogene Wnt-3 isoform X1 [K00312]
WNT3A (123826564): protein Wnt-3a [K00312]
WNT4 (123832042): protein Wnt-4 [K00408]
WNT5B (123813469): protein Wnt-5b isoform X1 [K00444]
WNT5A (123814481): protein Wnt-5a isoform X1 [K00444]
WNT6 (123829242): protein Wnt-6 [K00445]
WNT7B (123816233): protein Wnt-7b isoform X1 [K00572]
WNT7A (123827135): protein Wnt-7a isoform X1 [K00572]
WNT8A (123812823): protein Wnt-8a [K00714]
WNT8B (123829024): protein Wnt-8b [K00714]
PKM (123825101): pyruvate kinase PKM isoform X1 [K00873; EC 2.7.1.40]
PIK3CA (123826750): phosphatidylinositol 4,5-bisphosphate 3-kinase catalytic subunit alpha isoform [K00922; EC 2.7.1.153]
PIK3CB (123830565): phosphatidylinositol 4,5-bisphosphate 3-kinase catalytic subunit beta isoform isoform X1 [K00922; EC 2.7.1.153]
PIK3CD (123831922): phosphatidylinositol 4,5-bisphosphate 3-kinase catalytic subunit delta isoform isoform X1 [K00922; EC 2.7.1.153]
WNT9B (123817267): protein Wnt-9b [K01064]
WNT9A (123826604): protein Wnt-9a isoform X1 [K01064]
PTEN (123829008): phosphatidylinositol 3,4,5-trisphosphate 3-phosphatase and dual-specificity protein phosphatase PTEN [K01110; EC 3.1.3.16, 3.1.3.48, 3.1.3.67]
WNT10B (123812721): protein Wnt-10b [K01357]
WNT10A (123828830): protein Wnt-10a isoform X1 [K01357]
WNT11 (123805476): protein Wnt-11 [K01384]
WNT16 (123824050): protein Wnt-16 [K01558]
APC2 (123814061): adenomatous polyposis coli protein 2 [K02085]
123818046: adenomatous polyposis coli protein [K02085]
123818075: adenomatous polyposis coli protein isoform X1 [K02085]
CDK4 (123812897): cyclin-dependent kinase 4 [K02089; EC 2.7.11.22]
CDK6 (123811100): cyclin-dependent kinase 6 [K02091; EC 2.7.11.22]
CTNNB1 (123830473): catenin beta-1 [K02105]
ATP6V1H (123825842): V-type proton ATPase subunit H isoform X1 [K02144]
ATP6V1A (123827197): V-type proton ATPase catalytic subunit A [K02145; EC 7.1.2.2]
ATP6V0D1 (123806009): V-type proton ATPase subunit d 1 [K02146]
ATP6V0D2 (123825792): V-type proton ATPase subunit d 2 [K02146]
ATP6V1B1 (123812130): V-type proton ATPase subunit B, kidney isoform [K02147]
ATP6V1B2 (123828302): V-type proton ATPase subunit B, brain isoform [K02147]
ATP6V1C2 (123822440): V-type proton ATPase subunit C 2 isoform X1 [K02148]
ATP6V1C1 (123833336): V-type proton ATPase subunit C 1 [K02148]
ATP6V1D (123808179): V-type proton ATPase subunit D [K02149]
123825835: V-type H+-transporting ATPase subunit D [K02149]
ATP6V1E2 (123811988): V-type proton ATPase subunit E 2 [K02150]
ATP6V1E1 (123818772): V-type proton ATPase subunit E 1 [K02150]
ATP6V1F (123829776): V-type proton ATPase subunit F [K02151]
ATP6V1G2 (123810386): V-type proton ATPase subunit G 2 [K02152]
ATP6V1G1 (123820229): V-type proton ATPase subunit G 1 [K02152]
ATP6V1G3 (123833454): V-type proton ATPase subunit G 3 [K02152]
ATP6V0E1 (123811451): V-type proton ATPase subunit e 1 [K02153]
ATP6V0E2 (123815666): V-type proton ATPase subunit e 2 [K02153]
123823648: V-type H+-transporting ATPase subunit e [K02153]
ATP6V0A1 (123817513): V-type proton ATPase 116 kDa subunit a1 isoform X1 [K02154]
ATP6V0A2 (123822711): V-type proton ATPase 116 kDa subunit a2 [K02154]
TCIRG1 (123829473): V-type proton ATPase 116 kDa subunit a3 [K02154]
ATP6V0A4 (123829785): V-type proton ATPase 116 kDa subunit a isoform X1 [K02154]
ATP6V0C (123807241): V-type proton ATPase 16 kDa proteolipid subunit [K02155]
AXIN1 (123825603): axin-1 isoform X1 [K02157]
BAD (123829336): bcl2-associated agonist of cell death [K02158]
BAX (123830279): apoptosis regulator BAX [K02159]
CASP3 (123807416): caspase-3 [K02187; EC 3.4.22.56]
CDK2 (123813020): cyclin-dependent kinase 2 isoform X1 [K02206; EC 2.7.11.22]
FZD2 (123816628): frizzled-2 [K02235]
FZD3 (123814195): frizzled-3 [K02329]
DVL2 (123809241): segment polarity protein dishevelled homolog DVL-2 isoform X1 [K02353]
DVL3 (123827124): segment polarity protein dishevelled homolog DVL-3 isoform X1 [K02353]
DVL1 (123831545): segment polarity protein dishevelled homolog DVL-1 isoform X1 [K02353]
FZD4 (123805411): frizzled-4 isoform X1 [K02354]
FADD (123829338): FAS-associated death domain protein [K02373]
FZD8 (123806911): frizzled-8 [K02375]
FZD5 (123829732): frizzled-5 [K02375]
FZD6 (123833280): frizzled-6 [K02376]
FZD1 (123811547): frizzled-1 [K02432]
FZD7 (123824491): frizzled-7 [K02432]
NFKB1 (123806785): nuclear factor NF-kappa-B p105 subunit isoform X1 [K02580]
NOTCH1 (123823351): Notch 1 [K02599]
TCF7 (123811661): transcription factor 7 isoform X1 [K02620]
PIK3R1 (123824527): phosphatidylinositol 3-kinase regulatory subunit alpha isoform X1 [K02649]
PIK3R2 (123828291): phosphatidylinositol 3-kinase regulatory subunit beta [K02649]
123832298: phosphatidylinositol 3-kinase regulatory subunit gamma isoform X1 [K02649]
HRAS (123807317): GTPase HRas isoform X1 [K02833]
FZD9 (123806401): frizzled-9 [K02842]
FZD10 (123820421): frizzled-10 [K02842]
PSMC1 (123807991): 26S proteasome regulatory subunit T2 [K03062]
GSK3B (123827255): glycogen synthase kinase-3 beta isoform X1 [K03083; EC 2.7.11.26]
SOS2 (123807983): son of sevenless homolog 2 isoform X1 [K03099]
SOS1 (123811120): son of sevenless homolog 1 isoform X1 [K03099]
TBPL2 (123808750): TATA box-binding protein-like 2 [K03120]
TBP (123821521): TATA-box-binding protein [K03120]
TBPL1 (123821542): TATA box-binding protein-like 1 [K03120]
TNF (123810433): tumor necrosis factor isoform X1 [K03156]
TNFRSF1A (123810612): tumor necrosis factor receptor superfamily member 1A isoform X1 [K03158]
TRADD (123806080): tumor necrosis factor receptor type 1-associated DEATH domain protein [K03171]
TRAF3 (123808159): TNF receptor-associated factor 3 isoform X1 [K03174]
WNT1 (123812722): proto-oncogene Wnt-1 [K03209]
PPP2R1B (123818226): serine/threonine-protein phosphatase 2A 65 kDa regulatory subunit A beta isoform isoform X1 [K03456]
PPP2R1A (123824185): serine/threonine-protein phosphatase 2A 65 kDa regulatory subunit A alpha isoform [K03456]
ATP6V0B (123831825): V-type proton ATPase 21 kDa proteolipid subunit [K03661]
ATP6AP1 (123823132): V-type proton ATPase subunit S1 [K03662]
VWF (123810560): von Willebrand factor [K03900]
PARD3 (123806690): partitioning defective 3 homolog isoform X1 [K04237]
PTGER4 (123824595): prostaglandin E2 receptor EP4 subtype [K04261]
PRKACB (123816440): cAMP-dependent protein kinase catalytic subunit beta isoform X1 [K04345; EC 2.7.11.11]
PRKACA (123828245): cAMP-dependent protein kinase catalytic subunit alpha [K04345; EC 2.7.11.11]
PPP2R2B (123813225): serine/threonine-protein phosphatase 2A 55 kDa regulatory subunit B beta isoform isoform X1 [K04354]
PPP2R2C (123815904): protein phosphatase 2, regulatory subunit B, gamma isoform X1 [K04354]
PPP2R2A (123828358): serine/threonine-protein phosphatase 2A 55 kDa regulatory subunit B alpha isoform isoform X1 [K04354]
PPP2R2D (123828790): serine/threonine-protein phosphatase 2A 55 kDa regulatory subunit B delta isoform isoform X1 [K04354]
EGF (123806865): pro-epidermal growth factor isoform X1 [K04357]
EGFR (123811124): epidermal growth factor receptor isoform X1 [K04361; EC 2.7.10.1]
GRB2 (123817350): growth factor receptor-bound protein 2 [K04364]
RAF1 (123814364): RAF proto-oncogene serine/threonine-protein kinase isoform X1 [K04366; EC 2.7.11.1]
MAP2K1 (123808110): dual specificity mitogen-activated protein kinase kinase 1 isoform X1 [K04368; EC 2.7.12.2]
MAP2K2 (123813640): dual specificity mitogen-activated protein kinase kinase 2 [K04369; EC 2.7.12.2]
MAPK1 (123806569): mitogen-activated protein kinase 1 [K04371; EC 2.7.11.24]
MAPK3 (123825523): mitogen-activated protein kinase 3 [K04371; EC 2.7.11.24]
PPP2CB (123807483): serine/threonine-protein phosphatase 2A catalytic subunit beta isoform [K04382; EC 3.1.3.16]
PPP2CA (123809960): serine/threonine-protein phosphatase 2A catalytic subunit alpha isoform [K04382; EC 3.1.3.16]
AXIN2 (123817621): axin-2 isoform X1 [K04385]
FASLG (123818449): tumor necrosis factor ligand superfamily member 6 [K04389]
FAS (123829139): tumor necrosis factor receptor superfamily member 6 [K04390]
CDC42 (123831835): cell division control protein 42 homolog isoform X1 [K04393]
CASP8 (123824482): caspase-8 isoform X1 [K04398; EC 3.4.22.61]
TP53 (123809443): cellular tumor antigen p53 [K04451]
AKT1 (123808608): RAC-alpha serine/threonine-protein kinase [K04456; EC 2.7.11.1]
AKT2 (123823743): RAC-beta serine/threonine-protein kinase [K04456; EC 2.7.11.1]
AKT3 (123832297): RAC-gamma serine/threonine-protein kinase [K04456; EC 2.7.11.1]
CHUK (123828668): inhibitor of nuclear factor kappa-B kinase subunit alpha isoform X1 [K04467; EC 2.7.11.10]
TCF7L1 (123811980): transcription factor 7-like 1 [K04490]
TCF7L2 (123828741): transcription factor 7-like 2 isoform X1 [K04491]
CREBBP (123807079): CREB-binding protein isoform X1 [K04498; EC 2.3.1.48]
EP300 (123816025): histone acetyltransferase p300 isoform X1 [K04498; EC 2.3.1.48]
CCND1 (123829562): G1/S-specific cyclin-D1 [K04503]
PSEN1 (123808027): presenilin 1 [K04505; EC 3.4.23.-]
123815116: guanine nucleotide-binding protein G(s) subunit alpha [K04632]
GNAS (123815292): guanine nucleotide-binding protein G(s) subunit alpha isoforms XLas isoform X1 [K04632]
THBS3 (123804394): thrombospondin-3 isoform X1 [K04659]
THBS2 (123822087): thrombospondin-2 [K04659]
THBS4 (123824624): thrombospondin-4 [K04659]
COMP (123828346): cartilage oligomeric matrix protein [K04659]
RBL1 (123815084): retinoblastoma-like protein 1 isoform X1 [K04681]
RPS6KB1 (123817599): ribosomal protein S6 kinase beta-1 isoform X1 [K04688; EC 2.7.11.1]
RPS6KB2 (123829298): ribosomal protein S6 kinase beta-2 isoform X1 [K04688; EC 2.7.11.1]
IRF9 (123820408): interferon regulatory factor 9 isoform X1 [K04693]
ATM (123818096): serine-protein kinase ATM isoform X1 [K04728; EC 2.7.11.1]
RELA (123829518): transcription factor p65 [K04735]
PDGFRB (123807517): platelet-derived growth factor receptor beta [K05089; EC 2.7.10.1]
IFNAR1 (123828062): interferon alpha/beta receptor 1 isoform X1 [K05130]
IFNAR2 (123827993): interferon alpha/beta receptor 2 isoform X1 [K05131]
TLR3 (123807635): toll-like receptor 3 [K05401]
TBK1 (123812878): serine/threonine-protein kinase TBK1 isoform X1 [K05410; EC 2.7.11.10]
IRF3 (123830327): interferon regulatory factor 3 [K05411]
123819865: interferon alpha [K05414]
123819961: interferon alpha [K05414]
123819962: interferon alpha [K05414]
123820149: interferon beta [K05415]
IFNB1 (123820232): interferon beta [K05415]
VEGFA (123821417): vascular endothelial growth factor A [K05448]
MAGI1 (123814354): membrane-associated guanylate kinase, WW and PDZ domain-containing protein 1 isoform X1 [K05631]
LAMC1 (123818340): laminin subunit gamma-1 [K05635]
LAMB1 (123811425): laminin subunit beta-1 [K05636]
LAMA2 (123821337): laminin subunit alpha-2 isoform X1 [K05637]
LAMA1 (123826329): laminin subunit alpha-1 [K05637]
FN1 (123829917): fibronectin isoform X1 [K05717]
ITGB1 (123806803): integrin beta-1 isoform X1 [K05719]
PTK2 (123833261): focal adhesion kinase 1 isoform X1 [K05725; EC 2.7.10.2]
PXN (123820917): paxillin isoform X1 [K05760]
TICAM1 (123814049): toll-like receptor adapter molecule 1 [K05842]
CREB1 (123828120): cyclic AMP-responsive element-binding protein 1 isoform X1 [K05870]
LFNG (123809608): fringe [K05948; EC 2.4.1.222]
MFNG (123816238): fringe [K05948; EC 2.4.1.222]
RFNG (123817111): fringe [K05948; EC 2.4.1.222]
JAG1 (123814877): jagged-1 [K06052]
RBPJL (123815361): recombining binding protein suppressor of hairless-like protein isoform X1 [K06053]
RBPJ (123815727): recombining binding protein suppressor of hairless isoform X1 [K06053]
HES1 (123827079): transcription factor HES-1 [K06054]
HES5 (123832064): transcription factor HES-5 [K06055]
MAML2 (123805467): mastermind [K06061]
MAML1 (123810223): mastermind [K06061]
MAML3 (123813858): mastermind [K06061]
HDAC2 (123821996): histone deacetylase 2 [K06067; EC 3.5.1.98]
HDAC1 (123831782): histone deacetylase 1 isoform X1 [K06067; EC 3.5.1.98]
PRKCI (123827105): protein kinase C iota type [K06069; EC 2.7.11.13]
CRB3 (123813870): protein crumbs homolog 3 [K06090]
PALS1 (123808176): protein PALS1 isoform X1 [K06091]
PATJ (123816373): inaD-like protein isoform X1 [K06092]
PARD6A (123805953): partitioning defective 6 homolog alpha [K06093]
PARD6B (123814902): partitioning defective 6 homolog beta [K06093]
PARD6G (123826438): partitioning defective 6 homolog gamma [K06093]
LLGL1 (123809281): lethal(2) giant larvae protein homolog 1 isoform X1 [K06094]
LLGL2 (123817138): LLGL scribble cell polarity complex component 2 isoform X1 [K06094]
COL1A2 (123811431): collagen alpha-2(I) chain [K06236]
COL1A1 (123817007): collagen alpha-1(I) chain isoform X1 [K06236]
COL4A5 (123805086): collagen alpha-5(IV) chain [K06237]
COL4A2 (123807417): collagen alpha-2(IV) chain [K06237]
COL4A1 (123807418): collagen alpha-1(IV) chain [K06237]
123828626: collagen type IV alpha [K06237]
123828663: collagen type IV alpha [K06237]
COL6A3 (123823182): collagen alpha-3(VI) chain isoform X1 [K06238]
COL6A2 (123827979): collagen alpha-2(VI) chain isoform X1 [K06238]
COL6A1 (123828101): collagen alpha-1(VI) chain [K06238]
COL6A5 (123830557): collagen alpha-5(VI) chain isoform X1 [K06238]
COL6A6 (123830774): collagen alpha-6(VI) chain [K06238]
123830851: collagen type VI alpha [K06238]
LAMA5 (123814754): laminin subunit alpha-5 [K06240]
LAMA3 (123826058): laminin subunit alpha-3 isoform X1 [K06240]
LAMA4 (123821757): laminin subunit alpha-4 isoform X1 [K06241]
123830578: laminin, beta 2 [K06243]
123830721: laminin, beta 2 [K06243]
LAMB3 (123818499): laminin subunit beta-3 [K06244]
LAMB4 (123811550): laminin subunit beta-4 [K06245]
LAMC2 (123818501): laminin subunit gamma-2 [K06246]
LAMC3 (123823475): laminin subunit gamma-3 [K06247]
CHAD (123817271): chondroadherin [K06248]
RELN (123811428): reelin isoform X1 [K06249; EC 3.4.21.-]
SPP1 (123806841): osteopontin [K06250]
VTN (123817279): vitronectin [K06251]
TNXB (123810279): LOW QUALITY PROTEIN: tenascin-X [K06252]
TNR (123818429): tenascin-R [K06252]
TNN (123818484): tenascin-N [K06252]
TNC (123820005): tenascin isoform X1 [K06252]
IBSP (123806889): integrin binding sialoprotein [K06253]
ITGA2B (123817155): integrin alpha-IIb [K06476]
ITGA1 (123819526): integrin alpha-1 [K06480]
ITGA2 (123819523): integrin alpha-2 [K06481]
ITGA3 (123816998): integrin alpha-3 [K06482]
ITGA4 (123820586): integrin alpha-4 [K06483]
ITGA5 (123812834): integrin alpha-5 [K06484]
ITGA6 (123824106): integrin alpha-6 isoform X1 [K06485]
ITGAV (123820205): integrin alpha-V isoform X1 [K06487]
ITGB3 (123817163): integrin beta-3 [K06493]
ITGB4 (123816849): integrin beta-4 isoform X1 [K06525]
ITGA7 (123812759): integrin alpha-7 isoform X1 [K06583]
ITGA8 (123831184): integrin alpha-8 [K06584]
ITGA9 (123830492): integrin alpha-9 [K06585]
ITGA10 (123804746): integrin alpha-10 isoform X1 [K06586]
ITGA11 (123808275): integrin alpha-11 [K06587]
ITGB5 (123827040): integrin beta-5 [K06588]
ITGB6 (123828273): integrin beta-6 isoform X1 [K06589]
ITGB7 (123812639): integrin beta-7 isoform X1 [K06590]
ITGB8 (123811434): integrin beta-8 isoform X1 [K06591]
RB1 (123818741): retinoblastoma-associated protein [K06618]
CDKN1B (123812935): cyclin-dependent kinase inhibitor 1B [K06624]
CDKN1A (123822234): cyclin-dependent kinase inhibitor 1 [K06625]
CCNE1 (123805874): G1/S-specific cyclin-E1 [K06626]
CCNE2 (123833091): G1/S-specific cyclin-E2 isoform X1 [K06626]
CCNA2 (123813988): cyclin-A2 [K06627]
CCNA1 (123818843): cyclin-A1 [K06627]
ATR (123827058): serine/threonine-protein kinase ATR [K06640; EC 2.7.11.1]
MDM2 (123813040): E3 ubiquitin-protein ligase Mdm2 isoform X1 [K06643; EC 2.3.2.27]
123810292: patr class I histocompatibility antigen, A-126 alpha chain-like isoform X1 [K06751]
123813010: H-2 class I histocompatibility antigen, Q10 alpha chain-like [K06751]
123813377: class I histocompatibility antigen, Gogo-C*0203 alpha chain-like isoform X1 [K06751]
123813380: patr class I histocompatibility antigen, A-2 alpha chain-like [K06751]
123813381: class I histocompatibility antigen, B alpha chain-like [K06751]
123813382: patr class I histocompatibility antigen, A-2 alpha chain-like isoform X1 [K06751]
123813383: class I histocompatibility antigen, Gogo-C*0202 alpha chain-like [K06751]
123813384: patr class I histocompatibility antigen, A-2 alpha chain-like [K06751]
123813606: patr class I histocompatibility antigen, A-2 alpha chain-like [K06751]
123815167: LOW QUALITY PROTEIN: patr class I histocompatibility antigen, A-126 alpha chain-like [K06751]
123816372: popy Class I histocompatibility antigen, A-1 alpha chain-like [K06751]
123816992: HLA class I histocompatibility antigen, alpha chain F-like [K06751]
123818210: patr class I histocompatibility antigen, A-126 alpha chain-like [K06751]
123818211: patr class I histocompatibility antigen, A-2 alpha chain-like isoform X1 [K06751]
123818213: class I histocompatibility antigen, Gogo-C*0202 alpha chain-like isoform X1 [K06751]
123818217: class I histocompatibility antigen, Gogo-B*0102 alpha chain-like isoform X1 [K06751]
123821898: HLA class I histocompatibility antigen, alpha chain G-like isoform X1 [K06751]
123822856: patr class I histocompatibility antigen, A-126 alpha chain-like [K06751]
123822859: HLA class I histocompatibility antigen, alpha chain G-like [K06751]
123822862: patr class I histocompatibility antigen, A-2 alpha chain-like [K06751]
123825277: patr class I histocompatibility antigen, A-126 alpha chain-like isoform X1 [K06751]
123825288: HLA class I histocompatibility antigen, B alpha chain-like isoform X1 [K06751]
123825316: patr class I histocompatibility antigen, A-126 alpha chain-like isoform X1 [K06751]
123825325: patr class I histocompatibility antigen, A-2 alpha chain-like [K06751]
123825342: patr class I histocompatibility antigen, A-108 alpha chain-like [K06751]
123825908: class I histocompatibility antigen, Gogo-B*0201 alpha chain-like isoform X1 [K06751]
123825918: patr class I histocompatibility antigen, A-2 alpha chain-like [K06751]
123825922: class I histocompatibility antigen, B alpha chain-like isoform X1 [K06751]
123825923: patr class I histocompatibility antigen, A-2 alpha chain-like [K06751]
123827873: patr class I histocompatibility antigen, A-2 alpha chain-like isoform X1 [K06751]
123827876: HLA class I histocompatibility antigen, alpha chain F-like isoform X1 [K06751]
123827879: HLA class I histocompatibility antigen, alpha chain F-like [K06751]
123827882: patr class I histocompatibility antigen, A-126 alpha chain-like [K06751]
123827889: class I histocompatibility antigen, Gogo-C*0203 alpha chain-like [K06751]
123828142: patr class I histocompatibility antigen, A-126 alpha chain-like isoform X1 [K06751]
123828143: patr class I histocompatibility antigen, A-2 alpha chain-like [K06751]
123828144: patr class I histocompatibility antigen, A-126 alpha chain-like isoform X1 [K06751]
123828146: patr class I histocompatibility antigen, A-2 alpha chain-like [K06751]
123828149: patr class I histocompatibility antigen, A-2 alpha chain-like isoform X1 [K06751]
123828150: class I histocompatibility antigen, B alpha chain-like [K06751]
123828151: patr class I histocompatibility antigen, A-126 alpha chain-like [K06751]
123828154: HLA class I histocompatibility antigen, alpha chain G-like [K06751]
FOXO1 (123818794): forkhead box protein O1 [K07201]
MTOR (123831556): serine/threonine-protein kinase mTOR [K07203; EC 2.7.11.1]
EIF4EBP1 (123807542): eukaryotic translation initiation factor 4E-binding protein 1 [K07205]
TSC1 (123823356): hamartin isoform X1 [K07206]
TSC2 (123807207): tuberin isoform X1 [K07207]
RHEB (123818003): GTP-binding protein Rheb [K07208]
IKBKB (123807522): inhibitor of nuclear factor kappa-B kinase subunit beta isoform X1 [K07209; EC 2.7.11.10]
IKBKG (123823081): NF-kappa-B essential modulator isoform X1 [K07210]
IKBKE (123820660): inhibitor of nuclear factor kappa-B kinase subunit epsilon isoform X1 [K07211; EC 2.7.11.10]
KRAS (123812406): GTPase KRas isoform X1 [K07827]
NRAS (123804414): GTPase NRas [K07828]
COL9A3 (123815252): collagen alpha-3(IX) chain [K08131]
COL9A1 (123821491): collagen alpha-1(IX) chain [K08131]
COL9A2 (123832314): collagen alpha-2(IX) chain [K08131]
CSNK1A1 (123805897): casein kinase I isoform X1 [K08957; EC 2.7.11.1]
123827756: casein kinase I-like [K08957; EC 2.7.11.1]
CREB5 (123811809): cyclic AMP-responsive element-binding protein 5 isoform X1 [K09047]
CREB3L4 (123804840): cyclic AMP-responsive element-binding protein 3-like protein 4 [K09048]
CREB3L1 (123810038): cyclic AMP-responsive element-binding protein 3-like protein 1 isoform X1 [K09048]
CREB3L3 (123813639): cyclic AMP-responsive element-binding protein 3-like protein 3 isoform X1 [K09048]
CREB3 (123819667): cyclic AMP-responsive element-binding protein 3 isoform X1 [K09048]
CREB3L2 (123829665): cyclic AMP-responsive element-binding protein 3-like protein 2 isoform X1 [K09048]
HES7 (123809410): transcription factor HES-7 isoform X1 [K09087]
HES6 (123823174): transcription cofactor HES-6 isoform X1 [K09087]
HES2 (123831886): transcription factor HES-2 [K09087]
HES3 (123831691): transcription factor HES-3 [K09088]
HES4 (123831541): transcription factor HES-4 isoform X1 [K09089]
HEY2 (123821378): hairy\/enhancer-of-split related with YRPW motif protein 2 [K09091]
HEY1 (123825808): hairy\/enhancer-of-split related with YRPW motif protein 1 [K09091]
HEYL (123832350): hairy\/enhancer-of-split related with YRPW motif-like protein isoform X1 [K09091]
IRF1 (123812597): interferon regulatory factor 1 [K09444]
CCND2 (123813418): G1/S-specific cyclin-D2 [K10151]
CCND3 (123821479): G1/S-specific cyclin-D3 isoform X1 [K10152]
TUBG1 (123817151): tubulin gamma-1 chain [K10389]
123817222: tubulin gamma-2 chain [K10389]
UBE3A (123809598): ubiquitin-protein ligase E3 A [K10587; EC 2.3.2.26]
UBR4 (123831784): E3 ubiquitin-protein ligase UBR4 [K10691; EC 2.3.2.27]
TERT (123824722): telomerase reverse transcriptase [K11126; EC 2.7.7.49]
JAK1 (123816436): tyrosine-protein kinase JAK1 [K11217; EC 2.7.10.2]
TYK2 (123828369): non-receptor tyrosine-protein kinase TYK2 [K11219; EC 2.7.10.2]
STAT1 (123816523): signal transducer and activator of transcription 1-alpha/beta isoform X1 [K11220]
STAT2 (123812791): signal transducer and activator of transcription 2 [K11221]
TADA3 (123814291): transcriptional adapter 3 [K11315]
PPP2R3C (123825185): serine/threonine-protein phosphatase 2A regulatory subunit B'' subunit gamma [K11583]
PPP2R3B (123830018): serine/threonine-protein phosphatase 2A regulatory subunit B'' subunit beta isoform X1 [K11583]
PPP2R3A (123830444): serine/threonine-protein phosphatase 2A regulatory subunit B'' subunit alpha isoform X1 [K11583]
PPP2R5E (123808039): serine/threonine-protein phosphatase 2A 56 kDa regulatory subunit epsilon isoform isoform X1 [K11584]
PPP2R5C (123808140): serine/threonine-protein phosphatase 2A 56 kDa regulatory subunit gamma isoform isoform X1 [K11584]
PPP2R5A (123818512): serine/threonine-protein phosphatase 2A 56 kDa regulatory subunit alpha isoform [K11584]
PPP2R5D (123821502): serine/threonine-protein phosphatase 2A 56 kDa regulatory subunit delta isoform [K11584]
PPP2R5B (123829552): serine/threonine-protein phosphatase 2A 56 kDa regulatory subunit beta isoform [K11584]
CHD4 (123810561): chromodomain-helicase-DNA-binding protein 4 isoform X1 [K11643; EC 5.6.2.-]
PTGS2 (123818377): prostaglandin G/H synthase 2 [K11987; EC 1.14.99.1]
DLG2 (123805367): disks large homolog 2 isoform X1 [K12075]
DLG1 (123826784): disks large homolog 1 isoform X1 [K12076]
ISG15 (123831609): ubiquitin-like protein ISG15 [K12159]
NFX1 (123819747): transcriptional repressor NF-X1 [K12236]
NHERF1 (123817582): Na(+)/H(+) exchange regulatory cofactor NHE-RF1 [K13365]
BCAP31 (123823097): B-cell receptor-associated protein 31 [K14009]
BAK1 (123816219): bcl-2 homologous antagonist/killer [K14021]
OASL (123821599): 2'-5'-oligoadenylate synthase-like protein [K14608]
MX2 (123827974): interferon-induced GTP-binding protein Mx [K14754]
MX1 (123827995): interferon-induced GTP-binding protein Mx [K14754]
SCRIB (123832920): protein scribble homolog isoform X1 [K16175]
EIF2AK2 (123811472): interferon-induced, double-stranded RNA-activated protein kinase [K16195; EC 2.7.11.1]
RBL2 (123805724): retinoblastoma-like protein 2 isoform X1 [K16332]
THBS1 (123808233): thrombospondin-1 [K16857]
E2F1 (123815031): transcription factor E2F1 [K17454]
PRKCZ (123831995): protein kinase C zeta type isoform X1 [K18952; EC 2.7.11.13]
COL2A1 (123813041): collagen alpha-1(II) chain [K19719]
NOTCH2 (123804843): Notch 2 [K20994]
NOTCH3 (123828246): Notch 3 [K20995]
NOTCH4 (123810499): Notch 4 [K20996]
DLG3 (123824292): disks large homolog 3 isoform X1 [K21098]

Name of this pathway: Human papillomavirus infection - Phyllostomus hastatus (greater spear-nosed bat)
KEGG pathway phas05165
Class: Human Diseases > Infectious disease: viral

Human papillomavirus (HPV) is a non-enveloped, double-stranded DNA virus. HPV infect mucoal and cutaneous epithelium resulting in several types of pathologies, most notably, cervical cancer. All types of HPV share a common genomic structure and encode eight proteins: E1, E2, E4, E5, E6, and E7 (early) and L1 and L2 (late). It has been demonstrated that E1 and E2 are involved in viral transcription and replication. The functions of the E4 protein is not yet fully understood. E5, E6, and E7 act as oncoproteins. E5 inhibits the V-ATPase, prolonging EGFR signaling and thereby promoting cell proliferation. The expression of E6 and E7 not only inhibits the tumor suppressors p53 and Rb, but also alters additional signalling pathways. Among these pathways, PI3K/Akt signalling cascade plays a very important role in HPV-induced carcinogenesis. The L1 and L2 proteins form icosahedral capsids for progeny virion generation.
